L-kynurenine degradation in Christiangramia salexigens

Class: Amino-acid degradation. Proteins placed by automatic annotation (unreviewed entries).

Sub-pathway: L-alanine and anthranilate from L-kynurenine
Step 1 of 1: kynureninase (EC 3.7.1.3). Genes: kynU (LPB144_12975, A0A1L3J829)
  3-hydroxy-L-kynurenine + H2O = 3-hydroxyanthranilate + L-alanine + H(+) [RHEA:25143]
  L-kynurenine + H2O = anthranilate + L-alanine + H(+) [RHEA:16813]
